# Ankle2
Organism: Rattus norvegicus (translated from human by orthology)
Modification: phosphorylation
Evidence: text mining, prediction, high-throughput screens or automatic expansion of pathway diagrams; not curated as such by hand; the effect may be indirect

Proteins and sites reported downstream:
- Banf1: Thr2 [Reactome; PMID 22770216]; Thr3 [Reactome; PMID 22770216]; Ser4 [Reactome; PMID 22770216]